A KEGG organism pathway
Organism: Paraburkholderia kururiensis (Prokaryotes > Bacteria > Betaproteobacteria > Paraburkholderia)
Derived from the reference map by orthology, which does not show that the pathway is active here.
Only part of this genome's gene assignments is listed here.

Reactions:
* Benzene => Phenol. Benzene + Oxygen + NADH + H+ <=> Phenol + NAD+ + H2O (R10042, EC 1.14.13.244). Catalysed by phenol/toluene 2-monooxygenase (NADH) P0/A0: U0042_26725.
* Phenol => Catechol. Phenol + Oxygen + NADH + H+ <=> Catechol + NAD+ + H2O (R10043, EC 1.14.13.244). Catalysed by phenol/toluene 2-monooxygenase (NADH) P0/A0: U0042_26725.
* 2,5-Dichloro-carboxymethylenebut-2-en-4-olide => 2,5-Dichloro-4-oxohex-2-enedioate. 2,5-Dichloro-carboxymethylenebut-2-en-4-olide + H2O <=> 2,5-Dichloro-4-oxohex-2-enedioate (R06835, EC 3.1.1.45). Catalysed by carboxymethylenebutenolidase: U0042_20150.
* Chloroacetic acid => Glycolate. Chloroacetic acid + H2O <=> Glycolate + Hydrochloric acid (R05287, EC 3.8.1.2). Catalysed by 2-haloacid dehalogenase: U0042_01465, U0042_09030.
* cis-2-Chloro-4-carboxymethylenebut-2-en-1,4-olide => 2-Chloromaleylacetate. cis-2-Chloro-4-carboxymethylenebut-2-en-1,4-olide + H2O <=> 2-Chloromaleylacetate (R05511, EC 3.1.1.45). Catalysed by carboxymethylenebutenolidase: U0042_20150.
* trans-4-Carboxymethylenebut-2-en-4-olide => 2-Maleylacetate. trans-4-Carboxymethylenebut-2-en-4-olide + H2O <=> 2-Maleylacetate (R06838, EC 3.1.1.45). Catalysed by carboxymethylenebutenolidase: U0042_20150.
* cis-4-Carboxymethylenebut-2-en-4-olide => 2-Maleylacetate. cis-4-Carboxymethylenebut-2-en-4-olide + H2O <=> 2-Maleylacetate (R03893, EC 3.1.1.45). Catalysed by carboxymethylenebutenolidase: U0042_20150.
* Protoanemonin => cis-Acetylacrylate. Protoanemonin + H2O <=> cis-Acetylacrylate (R05510, EC 3.1.1.45). Catalysed by carboxymethylenebutenolidase: U0042_20150.
* 2,3,5-Trichlorodienelactone => 2,3,5-Trichloromaleylacetate. 2,3,5-Trichlorodienelactone + H2O <=> 2,3,5-Trichloromaleylacetate (R09136, EC 3.1.1.45). Catalysed by carboxymethylenebutenolidase: U0042_20150.

This pathway is Chlorocyclohexane and chlorobenzene degradation - Paraburkholderia kururiensis.
KEGG pathway phun00361
Class: Metabolism > Xenobiotics biodegradation and metabolism
